Sec pathway in Fructilactobacillus sanfranciscensis LS451

Genome GCF_009496975.1 (Bacilli); 7 of 9 orthologous groups present.

- SecA, Preprotein translocase subunit SecA (COG0653): LS451_RS02505 (WP_056958040.1, 787 aa)
- SecE, Preprotein translocase subunit SecE (COG0690): LS451_RS02250 (WP_014081763.1, 58 aa)
- SecG, Protein translocase subunit SecG (COG1314): LS451_RS02615 (WP_056958213.1, 78 aa)
- SecY, Preprotein translocase subunit SecY (COG0201): LS451_RS05750 (WP_056957914.1, 441 aa)
- Srp, Signal recognition particle GTPase Srp/Ffh (COG0541): LS451_RS03455 (WP_014081962.1, 479 aa)
- FtsY, Signal recognition particle GTPase FtsY (COG0552): LS451_RS03445 (WP_056957584.1, 393 aa)
- YidC, Membrane protein insertase Oxa1/YidC/SpoIIIJ (COG0706): LS451_RS03205 (WP_056957611.1, 306 aa), LS451_RS06955 (WP_056957833.1, 278 aa)
Not found in this genome: SecB (COG1952), Oxa1 (COG1422)
